Organism: Streptomyces afghaniensis 772. Proteins placed by automatic annotation (unreviewed entries).

Sub-pathway: glycine from L-threonine
Step 1 of 2: L-threonine 3-dehydrogenase (EC 1.1.1.103). Genes: tdh (STAFG_1931, S4MYD6)
  L-threonine + NAD(+) = (2S)-2-amino-3-oxobutanoate + NADH + H(+) [RHEA:13161]
Step 2 of 2: glycine C-acetyltransferase (EC 2.3.1.29). Genes: kbl (STAFG_1932, S4MVT9)
  glycine + acetyl-CoA = (2S)-2-amino-3-oxobutanoate + CoA [RHEA:20736]

Pathway: L-threonine degradation via oxydo-reductase pathway (amino-acid degradation) in Streptomyces afghaniensis 772.
